UDP-alpha-D-glucuronate biosynthesis in Prosthecochloris aestuarii DSM 271

Class: Nucleotide-sugar biosynthesis. Proteins placed by automatic annotation (unreviewed entries).

Sub-pathway: UDP-alpha-D-glucuronate from UDP-alpha-D-glucose
Step 1 of 1: UDP-glucose 6-dehydrogenase (EC 1.1.1.22). Genes: Paes_1003 (B4S7K5)
  UDP-alpha-D-glucose + 2 NAD(+) + H2O = UDP-alpha-D-glucuronate + 2 NADH + 3 H(+) [RHEA:23596]
